Organism: Oryza sativa ssp. indica
Source: MapMan bin assignment (PLAZA 5.0)

Genes assigned to this bin (1):
- OsR498G0816309200.01

MapMan bin: Cellular respiration > oxidative phosphorylation > ATP synthase complex > membrane MF0 subcomplex > subunit d
Identifier: 2.4.6.1.4
Parent bin: Cellular respiration > oxidative phosphorylation > ATP synthase complex > membrane MF0 subcomplex
